Organism: Streptacidiphilus P02-A3a, genome GCF_014084105.1 (Actinomycetota); 10 of 11 orthologous groups of one pathway present.

- Gdh, Glucose 1-dehydrogenase (COG1063; EC 1.1.1.47): GXP74_RS13600 (WP_182451751.1, 346 aa), GXP74_RS24780 (WP_182453450.1, 342 aa), GXP74_RS28820 (WP_182454165.1, 362 aa), GXP74_RS28835 (WP_182454168.1, 394 aa), GXP74_RS30405 (WP_182454422.1, 347 aa)
- Gld, Glucose 1-dehydrogenase (COG2303; EC 1.1.5.9): GXP74_RS11915 (WP_182451455.1, 763 aa), GXP74_RS14780 (WP_225447938.1, 578 aa), GXP74_RS22470 (WP_225448115.1, 633 aa), GXP74_RS26475 (WP_182453740.1, 498 aa), GXP74_RS34870 (WP_225448404.1, 603 aa)
- Gnl, Gluconolactonase (COG3386; EC 3.1.1.17): GXP74_RS19930 (WP_182452806.1, 302 aa), GXP74_RS37010 (WP_182456904.1, 323 aa)
- GntK, Gluconate kinase (COG3265; EC 2.7.1.12): GXP74_RS13585 (WP_182451748.1, 184 aa), GXP74_RS14700 (WP_182451931.1, 178 aa)
- GntF, Gluconate kinase (COG1070; EC 2.7.1.12): GXP74_RS08390 (WP_182450765.1, 475 aa), GXP74_RS34250 (WP_225448392.1, 468 aa)
- Gad, Gluconate dehydratase (COG4948; EC 4.2.1.39): GXP74_RS00985 (WP_182449518.1, 420 aa), GXP74_RS14785 (WP_225447939.1, 371 aa), GXP74_RS15905 (WP_225447972.1, 444 aa), GXP74_RS19880 (WP_182452798.1, 388 aa)
- CutA, Glyceraldehyde dehydrogenase large chain (COG1529; EC 1.2.99.8): GXP74_RS06330 (WP_182450419.1, 802 aa), GXP74_RS09545 (WP_182451039.1, 920 aa), GXP74_RS11180 (WP_182456368.1, 797 aa), GXP74_RS16990 (WP_182452318.1, 941 aa), GXP74_RS18510 (WP_182452551.1, 698 aa)
- CutB, Glyceraldehyde dehydrogenase medium chain (COG1319; EC 1.2.99.8): GXP74_RS06320 (WP_182456193.1, 282 aa), GXP74_RS09540 (WP_182451037.1, 274 aa), GXP74_RS11190 (WP_182451335.1, 301 aa), GXP74_RS16985 (WP_182452317.1, 275 aa), GXP74_RS18505 (WP_182452550.1, 333 aa)
- CutC, Glyceraldehyde dehydrogenase small chain (COG2080; EC 1.2.99.8): GXP74_RS09545 (WP_182451039.1, 920 aa), GXP74_RS11185 (WP_182451334.1, 162 aa), GXP74_RS16990 (WP_182452318.1, 941 aa), GXP74_RS18500 (WP_304940921.1, 177 aa)
- GarK, Glycerate 2-kinase (COG1929; EC 2.7.1.165): GXP74_RS11130 (WP_182451324.1, 383 aa), GXP74_RS27060 (WP_182453845.1, 382 aa)
Not found in this genome: GckA (COG2379)

Pathway or system: Non-phosphorylated Entner-Doudoroff pathway.
